One subsystem of Path2Models BMID000000140991, a genome-scale metabolic model of Schistosoma mansoni: 15 reactions and 15 genes.
The model assigns no subsystems; reactions are grouped by the KEGG pathway of their KEGG reaction, so a group may be only a fragment of its pathway. Arrows are two-way because the pipeline did not curate directions.

1. ATP:dephospho-CoA 3'-phosphotransferase, EC 2.7.1.24
   H(+) + CoA + ADP <-> ATP + 3'-dephospho-CoA(2-)  (intracellular)
   Genes: Smp_149950
   KEGG R00130

2. ATP:pantetheine-4'-phosphate adenylyltransferase, EC 2.7.7.3
   H(+) + ATP + D-pantetheine 4'-phosphate <-> diphosphate(3-) + 3'-dephospho-CoA(2-)  (intracellular)
   Genes: Smp_149950
   KEGG R03035

3. Dephospho-CoA nucleotidohydrolase, EC 3.6.1.9
   H2O + 3'-dephospho-CoA(2-) <-> 2 H(+) + AMP + D-pantetheine 4'-phosphate  (intracellular)
   Genes: Smp_149950
   KEGG R03036

4. ATP:pantothenate 4'-phosphotransferase, EC 2.7.1.33, 2.7.1.34
   H(+) + D-pantetheine 4'-phosphate + ADP <-> pantetheine + ATP  (intracellular)
   Genes: Smp_064750_1
   KEGG R02971

5. N-[(R)-4'-Phosphopantothenoyl]-L-cysteine carboxy-lyase, EC 4.1.1.36
   H(+) + N-[(R)-4-phosphonatopantothenoyl]-L-cysteinate <-> CO(2) + D-pantetheine 4'-phosphate  (intracellular)
   Genes: Smp_027210
   KEGG R03269

6. pyruvate:pyruvate acetaldehydetransferase (decarboxylating), EC 2.2.1.6, 4.1.3.18
   H(+) + 2 pyruvate <-> CO(2) + 2-acetyllactate  (intracellular)
   Genes: MetaCyc_SMP_005390_2_MONOMER or MetaCyc_SMP_005390_1_MONOMER
   KEGG R00006, R00226

7. 2,3-Dihydroxy-3-methylbutanoate:NADP+ oxidoreductase (isomerizing), EC 1.1.1.86
   H(+) + 2-acetyllactate + NADPH <-> NADP(+) + 2,3-dihydroxy-3-methylbutanoate  (intracellular)
   KEGG R03051, R04439

8. 2,3-Dihydroxy-3-methylbutanoate hydro-lyase, EC 4.2.1.9
   2,3-dihydroxy-3-methylbutanoate <-> H2O + 3-methyl-2-oxobutanoate  (intracellular)
   KEGG R01209, R04441

9. L-Valine:2-oxoglutarate aminotransferase, EC 2.6.1.42, 2.6.1.6
   3-methyl-2-oxobutanoate + L-glutamate <-> L-valine zwitterion + 2-oxoglutarate  (intracellular)
   KEGG R01214

10. (R)-4'-Phosphopantothenate:L-cysteine ligase, EC 6.3.2.5
   H(+) + diphosphate(3-) + AMP + N-[(R)-4-phosphonatopantothenoyl]-L-cysteinate <-> ATP + (R)-4'-phosphopantothenate + L-cysteine zwitterion  (intracellular)
   Genes: Smp_131090
   KEGG R04230

11. (R)-4'-Phosphopantothenate:L-cysteine ligase, EC 6.3.2.5
   (R)-4'-phosphopantothenate + L-cysteine zwitterion + CTP(3-) <-> H(+) + diphosphate(3-) + CMP + N-[(R)-4-phosphonatopantothenoyl]-L-cysteinate  (intracellular)
   Genes: Smp_131090
   KEGG R04231

12. ATP:pantothenate 4'-phosphotransferase, EC 2.7.1.33
   H(+) + N-[(R)-4-phosphonatopantothenoyl]-L-cysteinate + ADP <-> ATP + N-[(R)-pantothenoyl]-L-cysteinate  (intracellular)
   Genes: Smp_064750_1
   KEGG R04391

13. ATP:pantothenate 4'-phosphotransferase, EC 2.7.1.33
   H(+) + (R)-4'-phosphopantothenate + ADP <-> ATP + (R)-pantothenate  (intracellular)
   Genes: Smp_064750_1 or MetaCyc_SMP_064750_1_MONOMER or MetaCyc_SMP_064750_2_MONOMER
   KEGG R03018

14. CoA:apo-[acyl-carrier-protein] pantetheinephosphotransferase, EC 2.7.8.-, 2.7.8.7
   CoA + apo-[acyl-carrier protein] <-> adenosine 3',5'-bisphosphate + holo-[acyl-carrier protein]  (intracellular)
   Genes: Smp_063390
   KEGG R01625

15. 5,6-Dihydrouracil amidohydrolase, EC 3.5.2.2
   H2O + 5,6-dihydrouracil <-> H(+) + N-carbamoyl-beta-alaninate  (intracellular)
   Genes: MetaCyc_SMP_126390_MONOMER or MetaCyc_SMP_078780_MONOMER or MetaCyc_SMP_085110_2_MONOMER or MetaCyc_SMP_085110_3_MONOMER or MetaCyc_SMP_085110_1_MONOMER or MetaCyc_SMP_085110_4_MONOMER
   KEGG R02269

Genes: Smp_149950, Smp_064750_1, Smp_027210, Smp_131090, MetaCyc_SMP_064750_1_MONOMER, MetaCyc_SMP_064750_2_MONOMER, Smp_063390, MetaCyc_SMP_126390_MONOMER, MetaCyc_SMP_078780_MONOMER, MetaCyc_SMP_085110_2_MONOMER, MetaCyc_SMP_085110_3_MONOMER, MetaCyc_SMP_085110_1_MONOMER, MetaCyc_SMP_085110_4_MONOMER, MetaCyc_SMP_005390_2_MONOMER, MetaCyc_SMP_005390_1_MONOMER

Subsystem: Pantothenate and CoA biosynthesis